Riboflavin biosynthesis in Sulfurirhabdus autotrophica

Class: Cofactor biosynthesis. Proteins placed by automatic annotation (unreviewed entries).

Sub-pathway: 2-hydroxy-3-oxobutyl phosphate from D-ribulose 5-phosphate
Step 1 of 1: 3,4-dihydroxy-2-butanone-4-phosphate synthase (EC 4.1.99.12). Genes: ribB (EDC63_109108, A0A4R3Y1N2)
  D-ribulose 5-phosphate = (2S)-2-hydroxy-3-oxobutyl phosphate + formate + H(+) [RHEA:18457]

Sub-pathway: 5-amino-6-(D-ribitylamino)uracil from GTP
Step 2 of 4: diaminohydroxyphosphoribosylaminopyrimidine deaminase (EC 3.5.4.26); 5-amino-6-(5-phosphoribosylamino)uracil reductase (EC 1.1.1.193). Genes: EDC63_109110 (A0A4V2W1T7)
  2,5-diamino-6-hydroxy-4-(5-phosphoribosylamino)-pyrimidine + H2O + H(+) = 5-amino-6-(5-phospho-D-ribosylamino)uracil + NH4(+) [RHEA:21868]
  5-amino-6-(5-phospho-D-ribitylamino)uracil + NADP(+) = 5-amino-6-(5-phospho-D-ribosylamino)uracil + NADPH + H(+) [RHEA:17845]

Sub-pathway: riboflavin from 2-hydroxy-3-oxobutyl phosphate and 5-amino-6-(D-ribitylamino)uracil
Step 1 of 2: 6,7-dimethyl-8-ribityllumazine synthase (EC 2.5.1.78). Genes: ribH (EDC63_109107, A0A4R3Y181)
  (2S)-2-hydroxy-3-oxobutyl phosphate + 5-amino-6-(D-ribitylamino)uracil = 6,7-dimethyl-8-(1-D-ribityl)lumazine + phosphate + 2 H2O + H(+) [RHEA:26152]
